# Phosphotransferase system (PTS) - Comamonas serinivorans
KEGG pathway cser02060
Organism: Comamonas serinivorans (Prokaryotes > Bacteria > Betaproteobacteria > Comamonas)
Genes are placed on KEGG's reference pathway by orthology. The organism may not use every step.
Class: Environmental Information Processing > Membrane transport

Interactions and regulation (reference wiring, genes placed by orthology)
  CCO03_00490 [ptsI] activates CCO03_01090 [ptsH] by phosphorylation.
  CCO03_01090 [ptsH] activates CCO03_01085 [manXa] by phosphorylation.
  CCO03_01085 [manXa] is linked to D-Mannose 6-phosphate (relation type not given).
  D-Mannose is linked to CCO03_01085 [manXa] (relation type not given).
  Nitrogen is linked to CCO03_02015 [ptsN] (relation type not given).

Genes
  CCO03_00490: phosphoenolpyruvate--protein phosphotransferase [K08483; EC 2.7.3.9]
  CCO03_01090: phosphocarrier protein HPr [K02784]
  CCO03_01085: PTS fructose transporter subunit IIA [K02793; EC 2.7.1.191]
  CCO03_02015: PTS sugar transporter subunit IIA [K02806; EC 2.7.1.-]
